# Carbohydrate metabolism > nucleotide sugar biosynthesis > nucleotide rhamnose biosynthesis > dTDP-rhamnose synthase (NRS-ER)

Organism: Digitaria exilis
Source: MapMan bin assignment (PLAZA 5.0)

Genes assigned to this bin (2):
- Dexi1A01G0023260
- Dexi1B01G0022250

Identifier: 3.13.6.2
Parent bin: Carbohydrate metabolism > nucleotide sugar biosynthesis > nucleotide rhamnose biosynthesis
